Agmatine biosynthesis in Candidatus Macondimonas diazotrophica

Class: Amine and polyamine biosynthesis. Proteins placed by automatic annotation (unreviewed entries).

Sub-pathway: agmatine from L-arginine
Step 1 of 1: arginine decarboxylase (EC 4.1.1.19). Genes: speA (E4680_01270, A0A4Z0FDX2)
  L-arginine + H(+) = agmatine + CO2 [RHEA:17641]
